Tetracycline biosynthesis in Phytophthora infestans (strain T30-4)
Subsystem of Path2Models BMID000000140564, a genome-scale metabolic model of Phytophthora infestans (strain T30-4). It holds 1 reaction and 1 gene.
The model assigns no subsystems; reactions are grouped by the KEGG pathway of their KEGG reaction, so a group may be only a fragment of its pathway. Arrows are two-way because the pipeline did not curate directions.

1. Acetyl-CoA:carbon-dioxide ligase (ADP-forming) (MNXR358_i), EC 6.4.1.2
   H(+) + malonyl-CoA(5-) + ADP + phosphate <=> acetyl-CoA(4-) + ATP + bicarbonate  (intracellular)
   Genes: PITG_18706